Fatty acid biosynthesis in Clavibacter michiganensis

Class: Lipid metabolism. Proteins placed by automatic annotation (unreviewed entries).

Member: beta-ketoacyl-[acyl-carrier-protein] synthase I (EC 2.3.1.41); beta-ketoacyl-[acyl-carrier-protein] synthase II (EC 2.3.1.179). Genes: kasA (BFL37_01645, A0A251YTN6)
  a fatty acyl-[ACP] + malonyl-[ACP] + H(+) = a 3-oxoacyl-[ACP] + holo-[ACP] + CO2 [RHEA:22836]
  (9Z)-hexadecenoyl-[ACP] + malonyl-[ACP] + H(+) = 3-oxo-(11Z)-octadecenoyl-[ACP] + holo-[ACP] + CO2 [RHEA:55040]
Other members. Genes: acpP (BFL34_02673, A0A251Z501)
